Organism: Carpinus fangiana
Source: MapMan bin assignment (PLAZA 5.0)

Genes assigned to this bin (1):
- Cfa008618

MapMan bin: Vesicle trafficking > ER export trafficking > Coat protein II (COPII) coatomer machinery > coat protein recruiting > guanyl-nucleotide exchange factor (Sec12)
Identifier: 22.1.1.2.2
Parent bin: Vesicle trafficking > ER export trafficking > Coat protein II (COPII) coatomer machinery > coat protein recruiting
